# Bst2
Organism: Mus musculus (translated from human by orthology)
Identifier: Q8R2Q8
Protein name: Bone marrow stromal antigen 2

Regulation collected from pathway and interaction resources:
1. Gata1 (Erythroid transcription factor) induces transcription of Bst2 [ExTRI, NTNU.Curated, TRRUST, DoRothEA confidence D; PMID 16249385]
2. Stat1 induces transcription of Bst2 [DoRothEA-A, ENCODE-proximal, JASPAR, KEGG, PAZAR, DoRothEA confidence A; PMID 19122651]
3. Transcription factors without a cited paper, each regulates transcription of Bst2: Irf3 [JASPAR, KEGG, DoRothEA confidence C]
4. Binding partners, no direction known: Bst2 [DIP, HINT, IntAct; PMID 20880831, 20940320, 20399176, 19879838]